MapMan bin: RNA biosynthesis > RNA polymerase II-dependent transcription > transcription co-activation > MEDIATOR complex > regulatory kinase module
Species: Lonicera japonica
Database: MapMan bin assignment (PLAZA 5.0)
Identifier: 15.3.4.4.4
Parent bin: RNA biosynthesis > RNA polymerase II-dependent transcription > transcription co-activation > MEDIATOR complex
Child terms with annotated genes: RNA biosynthesis > RNA polymerase II-dependent transcription > transcription co-activation > MEDIATOR complex > regulatory kinase module > component MED12 (1); RNA biosynthesis > RNA polymerase II-dependent transcription > transcription co-activation > MEDIATOR complex > regulatory kinase module > component MED13 (1)

RNA biosynthesis > RNA polymerase II-dependent transcription > transcription co-activation > MEDIATOR complex > regulatory kinase module > component MED12 (1):
Lj7C512T7

RNA biosynthesis > RNA polymerase II-dependent transcription > transcription co-activation > MEDIATOR complex > regulatory kinase module > component MED13 (1):
Lj2A763G35
